A KEGG organism pathway
Organism: Streptomyces cyanogenus (Prokaryotes > Bacteria > Actinomycetota > Streptomyces)
Derived from the reference map by orthology, which does not show that the pathway is active here.

## Reactions
- O-1-Alk-1-enyl-2-acyl-sn-glycero-3-phosphoethanolamine => 1-Alkenyl-2-acylglycerol. O-1-Alk-1-enyl-2-acyl-sn-glycero-3-phosphoethanolamine + H2O <=> 1-Alkenyl-2-acylglycerol + Ethanolamine phosphate (R07381, EC 3.1.4.3). Catalysed by phospholipase C: plcN (S1361_33015).
- Acylglycerone phosphate => O-Alkylglycerone phosphate. Acylglycerone phosphate + Long-chain alcohol <=> O-Alkylglycerone phosphate + Long-chain acid anion (R04311, EC 2.5.1.26). Catalysed by alkyldihydroxyacetonephosphate synthase: S1361_36395.

Name of this pathway: Ether lipid metabolism - Streptomyces cyanogenus
KEGG pathway scyg00565
Class: Metabolism > Lipid metabolism
